Organism: Ceratophyllum demersum
Source: MapMan bin assignment (PLAZA 5.0)

Genes assigned to this bin (1):
- CDE02G0643

MapMan bin: Protein modification > lipidation > glycophosphatidylinositol (GPI) anchor addition > GPI pre-assembly > phosphoethanolamine transferase-II (PIG-F)
Identifier: 18.3.4.1.7
Parent bin: Protein modification > lipidation > glycophosphatidylinositol (GPI) anchor addition > GPI pre-assembly
